XMP biosynthesis via de novo pathway in Shimia thalassica

Class: Purine metabolism. Proteins placed by automatic annotation (unreviewed entries).

Sub-pathway: XMP from IMP
Step 1 of 1: IMP dehydrogenase (EC 1.1.1.205). Genes: guaB (PH7735_01616, A0A0P1IPP5)
  IMP + NAD(+) + H2O = XMP + NADH + H(+) [RHEA:11708]
